Phospholipid metabolism in Paragemmobacter aquarius

Class: Lipid metabolism. Proteins placed by automatic annotation (unreviewed entries).

Member: acyl phosphate:glycerol-3-phosphate acyltransferase (EC 2.3.1.275). Genes: plsY (HYN69_02605, A0A2S0UID7)
  an acyl phosphate + sn-glycerol 3-phosphate = a 1-acyl-sn-glycero-3-phosphate + phosphate [RHEA:34075]
Member: phosphate acyltransferase (EC 2.3.1.274). Genes: plsX (HYN69_07970, A0A2S0UKV3)
  a fatty acyl-[ACP] + phosphate = an acyl phosphate + holo-[ACP] [RHEA:42292]
